MapMan bin: Nucleotide metabolism > purines > ribonucleotide (RN) anabolism > adenylosuccinate synthase
Species: Eragrostis curvula
Database: MapMan bin assignment (PLAZA 5.0)
Identifier: 6.1.1.10
Parent bin: Nucleotide metabolism > purines > ribonucleotide (RN) anabolism

Genes assigned to this bin (3):
- EJB05_05022
- EJB05_05041
- PURA
